Organism: Drosophila melanogaster

Inferred computationally, by protein orthology, from the curated human pathway; names of forms and residue numbers follow that pathway's proteins.

Steps (the source gives no order):

Step 1: USP43 binds ISG:K164,ISG:K168-PCNA
Inputs: ISG:K164,ISG:K168-PCNA:RPA:RFC:TLS-DNA Template + Usp15-31
Outputs: USP43:ISG:K164,ISG:K168-PCNA:RPA:RFC:TLS-DNA Template
Location: nucleoplasm
Where:
  ISG:K164,ISG:K168-PCNA:RPA:RFC:TLS-DNA Template = complex of ISG:K164,ISG:K168-PCNA homotrimer, RPA heterotrimer, RFC Heteropentamer, Ghost homologue of TLS-DNA Template
  ISG:K164,ISG:K168-PCNA homotrimer = complex of 2 PCNA, ISG:K164,ISG:K168-PCNA
  ISG:K164,ISG:K168-PCNA = complex of Ghost homologue of K168-PCNA-G157-ISG15, ISG-K164,ISG-K168-PCNA, Ghost homologue of K164-PCNA-G157-ISG15
  ISG-K164,ISG-K168-PCNA: with N6-glycyl-L-lysine at 164, N6-glycyl-L-lysine at 168
  RPA heterotrimer = complex of RPA2(1-270), Ghost homologue of RPA1, RPA3
  RFC Heteropentamer = complex of RFC2 (RfC4), RFC1 (Gnf1), RfC3, RFC4 (CG8142), RfC38
  USP43:ISG:K164,ISG:K168-PCNA:RPA:RFC:TLS-DNA Template = complex of ISG:K164,ISG:K168-PCNA:RPA:RFC:TLS-DNA Template, Usp15-31
References, PMID: 24768535

Step 2: POLD,POLE binds deISGylated PCNA after TLS
Inputs: POLD,POLE + PCNA:RPA:RFC:TLS-DNA Template
Outputs: PCNA:POLD,POLE:RPA:RFC:TLS-DNA Template
Location: nucleoplasm
Where:
  POLD,POLE = any of DNA polymerase epsilon
  DNA polymerase epsilon = complex of Chrac-14, POLE4, POLE2, POLE (PolE1)
  PCNA:RPA:RFC:TLS-DNA Template = complex of RPA heterotrimer, RFC Heteropentamer, Ghost homologue of TLS-DNA Template, PCNA homotrimer
  PCNA homotrimer = complex of 3 PCNA
  PCNA:POLD,POLE:RPA:RFC:TLS-DNA Template = complex of POLD,POLE, PCNA:RPA:RFC:TLS-DNA Template
References, PMID: 23000965, 24768535

Members (13): CG8142, Chrac-14, Gnf1, PCNA, PolE1, PolE2, PolE4, RPA2, RPA3, RfC3, RfC38, RfC4, Usp15-31

Pathway: Termination of translesion DNA synthesis
Reactome R-DME-5656169

Part of: Translesion synthesis by Y family DNA polymerases bypasses lesions on DNA template

References, PMID: 23000965, 24768535